Organism: Chondrus crispus
Source: MapMan bin assignment (Mercator4 X4, Ensembl Plants 39)

Genes assigned to this bin (1):
- CHC_T00006121001 (hypothetical protein)

MapMan bin: Enzyme classification > EC_5 isomerases > EC_5 > 1 racemase or epimerase
Identifier: 50.5.1
Parent bin: Enzyme classification > EC_5 isomerases
